Organism: Mus musculus (translated from human by orthology)

Regulation collected from pathway and interaction resources:
1. Binding partners, no direction known: Ahcyl1 [HINT, HuRI, IntAct; PMID 19615732, 33961781, 32296183]

Target: Josd2
Identifier: Q9CR30
Protein name: Josephin-2